Biosynthesis of enediyne antibiotics - Thioploca ingrica
KEGG pathway tig01059
Organism: Thioploca ingrica (Prokaryotes > Bacteria > other Gammaproteobacteria > Thioploca)
Projected from a reference pathway through KEGG orthologs, so not all of it need apply to this organism.
Class: Metabolism > Metabolism of terpenoids and polyketides

Enediyne natural products are potent antitumor antibiotics produced by a variety of Actinomycetes. Enediyne has a unique structure consisting of three building blocks: aromatic, sugar and enediyne core. The enediyne core contains two acetylenic groups conjugated to a double bond in a 9- or 10-membered ring, and it is synthesized by an iterative type I polyketide synthase and other tailoring proteins. The 10-membered enediyne such as calicheamicin also contains an allylic trisulfide group, which acts as a trigger for diradical formation. This diagram shows the biosynthesis of C-1027, maduropeptin, neocarzinostatin, kedarcidin and calicheamicin. Some aromatic moieties are synthesized via iterative type I polyketide synthases, and others are derived from chorismate and aromatic amino acids such as tyrosine and azatyrosine. Finally, the aromatic and sugar building blocks are attached to the enediyne core by acyltransferases, condensation enzymes and glucosyltransferases.

## Reactions
- Malonyl-CoA => 3-Hydroxyhexadeca-4,6,8,10,12,14-hexaenoyl-[acp]. 8 Malonyl-CoA + 7 NADPH + 7 H+ + Acyl-carrier protein <=> 3-Hydroxyhexadeca-4,6,8,10,12,14-hexaenoyl-[acp] + 8 CoA + 8 CO2 + 6 H2O + 7 NADP+ (R11435). Catalysed by enediyne polyketide synthase: THII_0012.
- 3-Hydroxyhexadeca-4,6,8,10,12,14-hexaenoyl-[acp] => 1,3,5,7,9,11,13-Pentadecaheptaene. 3-Hydroxyhexadeca-4,6,8,10,12,14-hexaenoyl-[acp] <=> 1,3,5,7,9,11,13-Pentadecaheptaene + CO2 + Acyl-carrier protein (R11436). Catalysed by enediyne core biosynthesis thioesterase: THII_2901.

## Other genes on the map
- THII_0009: hypothetical protein [K21161]
- THII_0010: ASPIC/UnbV domain-containing protein [K21162]
- THII_0011: hypothetical protein [K21163]

## Compounds on the reference map, across all species
L-Tyrosine; Malonyl-CoA; Chorismate; D-Mannose 1-phosphate; 6-Methylsalicylate; C-1027 Chromophore; Aromatized C-1027 chromophore; dTDP-4-dimethylamino-4,6-dideoxy-5-C-methyl-D-allose; 3,4-Dihydro-7-methoxy-2-methylene-3-oxo-2H-1,4-benzoxazine-5-carbonyl-CoA; (S)-3-Chloro-4,5-dihydroxy-beta-phenylalanyl-[pcp]; 3,4-Dihydro-7-methoxy-2-methylene-3-oxo-2H-1,4-benzoxazine-5-carboxylic acid; Calicheamicin gamma(1)I; Neocarzinostatin chromophore; 2-Amino-2-deoxyisochorismate; 3-(1-Carboxyvinyloxy)anthranilate; (S)-3-Chloro-beta-tyrosyl-[pcp]; 2-Hydroxy-7-methoxy-5-methyl-1-naphthoate; 2-Hydroxy-7-methoxy-5-methyl-1-naphthoyl-CoA; 2-Hydroxy-5-methyl-1-naphthoate; 2,7-Dihydroxy-5-methyl-1-naphthoate; Maduropeptin chromophore; Kedarcidin chromophore; 3,4-Dihydro-2-methylene-3-oxo-2H-1,4-benzoxazine-5-carboxylate; 3,4-Dihydro-7-hydroxy-2-methylene-3-oxo-2H-1,4-benzoxazine-5-carboxylate; (S)-beta-Tyrosine; (S)-beta-Tyrosyl-[pcp]; 3-(4-Hydroxyphenyl)-3-oxopropanoyl-[pcp]; 6-Methylsalicylyl-CoA; 3,6-Dimethylsalicylyl-CoA; NDP-D-mannose; NDP-4-oxo-6-deoxy-D-mannose; NDP-2,6-dideoxy-D-glycero-hex-2-enos-4-ulose; NDP-2-amino-4-oxo-2,6-dideoxy-D-galactose; NDP-2-amino-2,6-dideoxy-D-galactose; NDP-2-methylamino-2,6-dideoxy-D-galactose; 3,6,8-Trihydroxy-2-naphthoate; 3,6,7,8-Tetrahydroxy-2-naphthoate; 3-Hydroxy-6,7,8-trimethoxy-2-naphthoate; 3-Hydroxy-7,8-dimethoxy-6-isopropoxy-2-naphthoate; 3-Hydroxy-7,8-dimethoxy-6-isopropoxy-2-naphthoyl-CoA; Azatyrosine; (R)-2-Aza-beta-tyrosine; (R)-2-Aza-beta-tyrosyl-[pcp]; (R)-2-Aza-3-chloro-beta-tyrosyl-[pcp]; Calicheamicinone; Calicheamicin T0; 4-Deoxy-4-thio-alpha-D-digitoxosyl-calicheamicin T0; Calicheamicin PsAg; Calicheamicin alpha1(I); Calicheamicin alpha3(I); Orsellinate-[acp]; 2-Methoxyorsellinate-[acp]; 5-Iodo-2-methoxyorsellinate-[acp]; 3-Hydroxy-5-iodo-2-methoxyorsellinate-[acp]; 5-Iodo-2,3-dimethoxyorsellinate-[acp]; dTDP-4-hydroxyamino-4,6-dideoxy-alpha-D-glucose; dTDP-4-deoxy-4-thio-alpha-D-digitoxose; dTDP-3-O-methyl-beta-L-rhamnose; dTDP-4-ethylamino-3-O-methyl-2,4-dideoxy-L-threo-pentopyranose; 3-Hydroxyhexadeca-4,6,8,10,12,14-hexaenoyl-[acp]; 1,3,5,7,9,11,13-Pentadecaheptaene; 3-(2-Chloro-3-hydroxy-4-methoxyphenyl)-3-hydroxypropanoyl-[pcp]; dTDP-madurosamine

## Related pathways
- Phenylalanine, tyrosine and tryptophan biosynthesis; Polyketide sugar unit biosynthesis; Pyruvate metabolism
